Path2Models BMID000000140213: D-Glutamine and D-glutamate metabolism
Organism: Brucella pinnipedialis (strain NCTC 12890 / BCCN 94-73 / B2/94)
7 reactions and 22 genes.
The model assigns no subsystems; reactions are grouped by the KEGG pathway of their KEGG reaction, so a group may be only a fragment of its pathway. Arrows are two-way because the pipeline did not curate directions.

- H2O + L-glutamine zwitterion ⇌ NH4(+) + L-glutamate in the intracellular. L-Glutamine amidohydrolase (EC 1.4.1.13, 1.4.7.1, 3.5.1.2, 3.5.1.38, 4.3.3.6, 6.3.5.4, 6.3.5.5), encoded by BPI_II339 or BPI_I1043 or BPI_II785 or BPI_II821 or MetaCyc_GJF0_2296_MONOMER or MetaCyc_GJF0_2297_MONOMER or MetaCyc_GJF0_2579_MONOMER or MetaCyc_GJF0_1536_MONOMER or MetaCyc_GJF0_1541_MONOMER.
- H2O + NAD(+) + L-glutamate ⇌ H(+) + NADH(2-) + NH4(+) + 2-oxoglutarate in the intracellular. L-glutamate:NAD+ oxidoreductase (deaminating) (EC 1.4.1.2, 1.4.1.3, 1.4.1.4), encoded by BPI_I1875 or BPI_I228 or BPI_I1550 or BPI_I318 or BPI_II56 or BPI_II57.
- H2O + NADP(+) + L-glutamate ⇌ H(+) + NH4(+) + 2-oxoglutarate + NADPH in the intracellular. L-Glutamate:NADP+ oxidoreductase (deaminating) (EC 1.4.1.13, 1.4.1.2, 1.4.1.3, 1.4.1.4), encoded by BPI_I228 or BPI_I1550 or BPI_I1875 or BPI_I318 or BPI_II56 or BPI_II57 or MetaCyc_GJF0_228_MONOMER or MetaCyc_GJF0_2296_MONOMER or MetaCyc_GJF0_2297_MONOMER.
- NH4(+) + D-glutamate ⇌ D-glutamine + H2O in the intracellular. D-Glutamine amidohydrolase (EC 3.5.1.2, 3.5.1.35, 3.5.1.38), encoded by BPI_II339.
- L-glutamate ⇌ D-glutamate in the intracellular. glutamate racemase (EC 5.1.1.3), encoded by BPI_I1243 or MetaCyc_GJF0_1241_MONOMER.
- H(+) + ADP + phosphate + UDP-N-acetylmuramoyl-L-alanyl-D-glutamate(4-) ⇌ UDP-N-acetylmuramoyl-L-alaninate(3-) + ATP + D-glutamate in the intracellular. UDP-N-acetylmuramoyl-L-alanine:D-glutamate ligase(ADP-forming) (EC 6.3.2.9), encoded by BPI_I1485 or MetaCyc_GJF0_1483_MONOMER.
- H(+) + UDP-N-acetylmuramoyl-L-alaninate(3-) + ADP + phosphate ⇌ ATP + L-alanine zwitterion + UDP-N-acetyl-alpha-D-muramate in the intracellular. UDP-N-acetylmuramate:L-alanine ligase (ADP-forming) (EC 6.3.2.8), encoded by BPI_I1482 or MetaCyc_GJF0_1480_MONOMER.

Genes: BPI_I1875, BPI_I228, BPI_I1550, BPI_I318, BPI_II56, BPI_II57, MetaCyc_GJF0_228_MONOMER, MetaCyc_GJF0_2296_MONOMER, MetaCyc_GJF0_2297_MONOMER, BPI_II339, BPI_I1043, BPI_II785, BPI_II821, MetaCyc_GJF0_2579_MONOMER, MetaCyc_GJF0_1536_MONOMER, MetaCyc_GJF0_1541_MONOMER, BPI_I1482, MetaCyc_GJF0_1480_MONOMER, BPI_I1485, MetaCyc_GJF0_1483_MONOMER, BPI_I1243, MetaCyc_GJF0_1241_MONOMER